Organism: Thermus filiformis. Proteins placed by automatic annotation (unreviewed entries).

Sub-pathway: dimethylallyl diphosphate from (2E)-4-hydroxy-3-methylbutenyl diphosphate
Step 1 of 1: 4-hydroxy-3-methylbut-2-enyl diphosphate reductase (EC 1.17.7.4). Genes: ispH (THFILI_08820, A0A0A2X773)
  isopentenyl diphosphate + 2 oxidized [2Fe-2S]-[ferredoxin] + H2O = (2E)-4-hydroxy-3-methylbut-2-enyl diphosphate + 2 reduced [2Fe-2S]-[ferredoxin] + 2 H(+) [RHEA:24488]
  dimethylallyl diphosphate + 2 oxidized [2Fe-2S]-[ferredoxin] + H2O = (2E)-4-hydroxy-3-methylbut-2-enyl diphosphate + 2 reduced [2Fe-2S]-[ferredoxin] + 2 H(+) [RHEA:24825]

Pathway: dimethylallyl diphosphate biosynthesis (isoprenoid biosynthesis) in Thermus filiformis.
